# Biosynthesis of various plant secondary metabolites - Barnesiella viscericola
KEGG pathway bvs00999
Organism: Barnesiella viscericola (Prokaryotes > Bacteria > Bacteroidota > Barnesiella)
Projected from a reference pathway through KEGG orthologs, so not all of it need apply to this organism.
Only part of this genome's gene assignments is listed here.
Class: Metabolism > Biosynthesis of other secondary metabolites

Reactions
* L-Methionine => S-Adenosyl-L-methionine. Orthophosphate + Diphosphate + S-Adenosyl-L-methionine <=> ATP + L-Methionine + H2O (R00177, EC 2.5.1.6). Catalysed by S-adenosylmethionine synthetase: BARVI_07920.
* cis-beta-D-Glucosyl-2-hydroxycinnamate => cis-2-Hydroxycinnamate. cis-beta-D-Glucosyl-2-hydroxycinnamate + H2O <=> cis-2-Hydroxycinnamate + D-Glucose (R04998, EC 3.2.1.21). Catalysed by beta-glucosidase: BARVI_04485, BARVI_08480, BARVI_08530, BARVI_10635, BARVI_10640, BARVI_11735, BARVI_12790.
